Organism: Cottoperca gobio. Proteins placed by automatic annotation (unreviewed entries).

Member. Genes: LOC115021344 (A0A6J2R9X3)
  1D-myo-inositol 3,4-bisphosphate + H2O = 1D-myo-inositol 3-phosphate + phosphate [RHEA:43388]
  1D-myo-inositol 1,3,4-trisphosphate + H2O = 1D-myo-inositol 1,3-bisphosphate + phosphate [RHEA:43392]
Member. Genes: LOC115021344 (A0A6J2R9W3), inpp4aa (A0A6J2RWT5)
  1D-myo-inositol 1,3,4-trisphosphate + H2O = 1D-myo-inositol 1,3-bisphosphate + phosphate [RHEA:43392]
  1D-myo-inositol 3,4-bisphosphate + H2O = 1D-myo-inositol 3-phosphate + phosphate [RHEA:43388]

Pathway: phosphatidylinositol signaling pathway (signal transduction) in Cottoperca gobio.
